Organism: Stylophora pistillata. Proteins placed by automatic annotation (unreviewed entries).

Sub-pathway: AMP from IMP
Step 1 of 2: adenylosuccinate synthase (EC 6.3.4.4). Genes: ADSS (AWC38_SpisGene11152, A0A2B4S6Y4)
  IMP + L-aspartate + GTP = N(6)-(1,2-dicarboxyethyl)-AMP + GDP + phosphate + 2 H(+) [RHEA:15753]

Pathway: AMP biosynthesis via de novo pathway (purine metabolism) in Stylophora pistillata.
